Drug metabolism - other enzymes in Peptoniphilus vaginalis
Subsystem of 1756987.3 (emmamglass/ProbioticsAndWomensHealth), a genome-scale metabolic model of Peptoniphilus vaginalis. It holds 8 reactions and 8 genes.
The model file names no subsystems; reactions are grouped by the subsystem or pathway that their identifiers have in BiGG, VMH, KEGG or MetaCyc, so a group may be only a fragment of its pathway.
The model names genes by KEGG entries, such as phar:NCTC13077_00496. These are probably homologs, not this organism's own genes.

- PRPP + 6-Methylmercaptopurine <=> 6-Methylthioinosine-5'-monophosphate + PPi + H+ in the cytosol. 6-Methylthiopurine 5'-Monophosphate Ribonucleotide:Diphosphate Phospho-D-Ribosyltransferase (EC 2.4.2.8), encoded by phar:NCTC13077_00496 or phar:NCTC13077_01339.
- Mercaptopurine + PRPP <=> 6-Thioinosine 5'-monophosphate + PPi + H+ in the cytosol. 6-Thioinosine 5'-Monophosphate:Diphosphate Phospho-D-Ribosyltransferase (EC 2.4.2.8), encoded by phar:NCTC13077_00496 or phar:NCTC13077_01339.
- H2O + NAD + 6-Thioinosine 5'-monophosphate <=> 6-Thioxanthine 5'-monophosphate + NADH + H+ in the cytosol. 6-thioinosine 5'-monophosphate:NAD+ oxidoreductase (EC 1.1.1.205), encoded by hif:HIBPF_01600 or phar:NCTC13077_00567.
- H2O + ATP + L-Glutamine + 6-Thioxanthine 5'-monophosphate <=> 6-Thioguanosine monophosphate + PPi + AMP + L-Glutamate + 3 H+ in the cytosol. 6-Thioxanthine 5'-Monophosphate:L-Glutamine Amido-Ligase (Amp-Forming) (EC 6.3.5.2), encoded by phar:NCTC13077_01296.
- Thioguanine + PRPP <=> 6-Thioguanosine monophosphate + PPi + H+ in the cytosol. 6-Thioguanosine Monophosphate:Diphosphate Phospho-D-Ribosyltransferase (EC 2.4.2.8), encoded by phar:NCTC13077_00496 or phar:NCTC13077_01339.
- 5'-Deoxy-5-fluorocytidine + H2O + H+ <=> Doxifluridine + NH3 in the cytosol. 5'-deoxy-5-fluorocytidine aminohydrolase (EC 3.5.4.5), encoded by phar:NCTC13077_00954.
- 5-Fluorouridine + ATP <=> 5-Fluorouridine monophosphate + ADP + H+ in the cytosol. ATP:5-fluorouridine 5'-phosphotransferase (EC 2.7.1.48), encoded by phar:NCTC13077_01146.
- Floxuridine + ATP <=> 5-Fluorodeoxyuridine monophosphate + ADP + H+ in the cytosol. ATP:5-fluorodeoxyuridine 5'-phosphotransferase (EC 2.7.1.21), encoded by phar:NCTC13077_00777.

Genes: phar:NCTC13077_00496, phar:NCTC13077_01339, phar:NCTC13077_00954, hif:HIBPF_01600, phar:NCTC13077_00567, phar:NCTC13077_01146, phar:NCTC13077_01296, phar:NCTC13077_00777